L-asparagine biosynthesis in Cairina moschata

Class: Amino-acid biosynthesis. Proteins placed by automatic annotation (unreviewed entries).

Sub-pathway: L-asparagine from L-aspartate (L-Gln route)
Step 1 of 1: asparagine synthase (glutamine-hydrolyzing) (EC 6.3.5.4). Genes: ENSCMMG00000009368.1 (A0A8C3C2U5)
  L-aspartate + L-glutamine + ATP + H2O = L-asparagine + L-glutamate + AMP + diphosphate + H(+) [RHEA:12228]
